Tricarboxylic acid cycle in Mesocestoides corti

Class: Carbohydrate metabolism. Proteins placed by automatic annotation (unreviewed entries).

Sub-pathway: succinate from succinyl-CoA (ligase route)
Step 1 of 1: succinate--CoA ligase (ADP-forming) (EC 6.2.1.5); succinate--CoA ligase (GDP-forming) (EC 6.2.1.4). Genes: MCOS_LOCUS7475 (A0A0R3UJ21)
  succinate + ATP + CoA = succinyl-CoA + ADP + phosphate [RHEA:17661]
  GTP + succinate + CoA = succinyl-CoA + GDP + phosphate [RHEA:22120]

Sub-pathway: fumarate from succinate (eukaryal route)
Step 1 of 1: succinate dehydrogenase (EC 1.3.5.1). Genes: MCOS_LOCUS5439 (A0A0R3UEK1), MCOS_LOCUS8456 (A0A0R3ULB3)
  a quinone + succinate = fumarate + a quinol [RHEA:40523]

Not placed at a step:
Other members. Genes: MCOS_LOCUS965 (A0A0R3U355), MCOS_LOCUS2500 (A0A0R3U6S5), MCOS_LOCUS5502 (A0A0R3UEP7)
